A KEGG organism pathway
Organism: Alloalcanivorax dieselolei (Prokaryotes > Bacteria > other Gammaproteobacteria > Alloalcanivorax)
Genes are placed on KEGG's reference pathway by orthology. The organism may not use every step.

Genes
recJ (B5T_01518): Single-stranded-DNA-specific exonuclease RecJ [K07462; EC 3.1.-.-]
B5T_02139: single-stranded DNA binding protein-like protein [K03111]
ssb (B5T_03759): Single-stranded DNA-binding protein [K03111]
recF (B5T_00003): DNA replication and repair protein recF [K03629]
recO (B5T_01540): DNA repair protein recO [K03584]
recR (B5T_03007): Recombination protein recR [K06187]
recA (B5T_03101): Recombinase A [K03553]
polA (B5T_04329): DNA polymerase I superfamily [K02335; EC 2.7.7.7]
ruvA (B5T_03232): Holliday junction ATP-dependent DNA helicase ruvA [K03550]
ruvB (B5T_03231): Holliday junction ATP-dependent DNA helicase ruvB [K03551; EC 5.6.2.4]
ruvC (B5T_03233): Crossover junction endodeoxyribonuclease ruvC [K01159; EC 3.1.21.10]
recG (B5T_00150): ATP-dependent DNA helicase RecG [K03655; EC 5.6.2.4]
B5T_03111: hypothetical protein [K03655; EC 5.6.2.4]
recB (B5T_03148): Exodeoxyribonuclease V, beta subunit [K03582; EC 3.1.11.5]
recC (B5T_03147): Exodeoxyribonuclease V, gamma subunit [K03583; EC 3.1.11.5]
recD (B5T_03149): Exodeoxyribonuclease V alpha chain [K03581; EC 3.1.11.5]
dnaE (B5T_01936): DNA polymerase III, alpha subunit subfamily, putative [K02337; EC 2.7.7.7]
dnaN (B5T_00002): DNA polymerase III, beta subunit [K02338; EC 2.7.7.7]
dnaX (B5T_03009): DNA polymerase III, gamma and tau subunits [K02343; EC 2.7.7.7]
holA (B5T_01086): DNA polymerase III, delta subunit [K02340; EC 2.7.7.7]
holB (B5T_02725): DNA polymerase III, delta prime subunit [K02341; EC 2.7.7.7]
B5T_00880: Exonuclease superfamily [K02342; EC 2.7.7.7]
dnaQ (B5T_02366): DNA polymerase III, epsilon subunit [K02342; EC 2.7.7.7]
holC (B5T_03684): DNA polymerase III, chi subunit superfamily [K02339; EC 2.7.7.7]
priA (B5T_03988): Replication restart DNA helicase PriA [K04066; EC 5.6.2.4]
priB (B5T_00791): Primosomal replication protein N [K02686]

Name of this pathway: Homologous recombination - Alloalcanivorax dieselolei
KEGG pathway adi03440
Class: Genetic Information Processing > Replication and repair
